Valine, leucine, and isoleucine metabolism in Ancylobacter rudongensis CGMCC 1 1761
Subsystem of EMBL GEMs Ancylobacter rudongensis CGMCC 1 1761, a genome-scale metabolic model of Ancylobacter rudongensis CGMCC 1 1761. It holds 18 reactions and 16 genes.
The model file names no subsystems; reactions are grouped by the subsystem or pathway that their identifiers have in BiGG, VMH, KEGG or MetaCyc, so a group may be only a fragment of its pathway.

reaction | equation | compartment | EC | gene rule | PMID
3-hydroxyisobutyryl-CoA hydrolase | H2O + (S)-3-Hydroxyisobutyryl-CoA -> CoA + H+ + 3-Hydroxy-2-methylpropanoate | cytosol | 3.1.2.4 | - | -
3-hydroxyisobutyrate dehydrogenase | NAD+ + 3-Hydroxy-2-methylpropanoate -> H+ + NADH + (S)-Methylmalonate semialdehyde | cytosol | 1.1.1.35 | - | -
Acetolactate synthase | H+ + 2 Pyruvate -> (S)-2-Acetolactate + CO2 | cytosol | 2.2.1.6 | WP_018389404.1 and WP_091437931.1 | -
Ketol-acid reductoisomerase (2,3-dihydroxy-3-methylbutanoate) | (R)-2,3-Dihydroxy-3-methylbutanoate + NADP+ <-> (S)-2-Acetolactate + H+ + NADPH | cytosol | 1.1.1.86 | WP_091437921.1 | -
Acyl CoA dehydrogenase  isobutyryl CoA | O2 + 2 Isobutyryl-CoA -> 2 H2O + 2 2-Methylprop-2-enoyl-CoA | cytosol | 1.3.99.2 | WP_091436953.1 | -
Dihydroxy-acid dehydratase (2,3-dihydroxy-3-methylbutanoate) | (R)-2,3-Dihydroxy-3-methylbutanoate -> 3-Methyl-2-oxobutanoate + H2O | cytosol | 4.2.1.9 | WP_091436114.1 or WP_091436597.1 or WP_091436837.1 | -
2-isopropylmalate synthase | 3-Methyl-2-oxobutanoate + Acetyl-CoA + H2O -> 3-Carboxy-3-hydroxy-4-methylpentanoate + CoA + H+ | cytosol | 2.3.3.13 | WP_091436293.1 | -
2-isopropylmalate hydratase | 2-Isopropylmaleate + H2O <-> 3-Carboxy-3-hydroxy-4-methylpentanoate | cytosol | 4.2.1.33 | WP_091441935.1 or (WP_091441935.1 and WP_091442129.1) | -
Valine transaminase | 2-Oxoglutarate + L-Valine <-> 3-Methyl-2-oxobutanoate + L-Glutamate | cytosol | 2.6.1.6 | WP_091436032.1 or WP_091440726.1 | -
Isoleucine transaminase | 2-Oxoglutarate + L-Isoleucine <-> (S)-3-Methyl-2-oxopentanoate + L-Glutamate | cytosol | 2.6.1.42 | WP_091436032.1 or WP_091440726.1 | -
Leucine transaminase (irreversible) | 4-Methyl-2-oxopentanoate + L-Glutamate -> 2-Oxoglutarate + L-Leucine | cytosol | 2.6.1.67 | WP_091436032.1 or WP_091440726.1 | -
3-isopropylmalate dehydrogenase | 3-Carboxy-2-hydroxy-4-methylpentanoate + NAD+ -> 3-Carboxy-4-methyl-2-oxopentanoate + H+ + NADH | cytosol | 1.1.1.85 | WP_091441959.1 | -
2-Oxo-4-methyl-3-carboxypentanoate decarboxylation | 3-Carboxy-4-methyl-2-oxopentanoate + H+ -> 4-Methyl-2-oxopentanoate + CO2 | cytosol | 1.1.1.85 | none (spontaneous) | -
3-isopropylmalate dehydratase | 3-Carboxy-2-hydroxy-4-methylpentanoate <-> 2-Isopropylmaleate + H2O | cytosol | 4.2.1.33 | WP_091441935.1 or (WP_091441935.1 and WP_091442129.1) | -
L-threonine deaminase | L-Threonine -> 2-Oxobutanoate + Ammonium | cytosol | 4.3.1.19 | WP_091436460.1 or WP_091437143.1 or WP_091443852.1 | -
2-aceto-2-hydroxybutanoate synthase | 2-Oxobutanoate + H+ + Pyruvate -> (S)-2-Aceto-2-hydroxybutanoate + CO2 | cytosol | 2.2.1.6 | WP_018389404.1 and WP_091437931.1 | -
Ketol-acid reductoisomerase (2-Acetolactate) | (S)-2-Aceto-2-hydroxybutanoate + H+ + NADPH <-> (R)-2,3-Dihydroxy-3-methylpentanoate + NADP+ | cytosol | 1.1.1.86 | WP_091437921.1 | -
Dihydroxy-acid dehydratase (2,3-dihydroxy-3-methylpentanoate) | (R)-2,3-Dihydroxy-3-methylpentanoate -> (S)-3-Methyl-2-oxopentanoate + H2O | cytosol | 4.2.1.9 | WP_091436114.1 or WP_091436597.1 or WP_091436837.1 | -